# Tasor
Organism: Mus musculus (translated from human by orthology)
Identifier: Q69ZR9
Protein name: Protein TASOR

Regulation collected from pathway and interaction resources:
- Binding partners, no direction known: Tbc1d4 [HPRD, SPIKE; PMID 12421765, 17145710]; Tom1l1 [HPRD, SPIKE; PMID 16169070, 17145710]